Organism: Fusobacterium periodonticum 1_1_41FAA
Category: Metabolic
Propagated by homology from PW000769

## Summary
L-Glutamine is transported into the cytoplasm through a glutamine ABC transporter. Once inside, L-glutamine is metabolized with glutaminase to produce an L-glutamic acid. This process can be reversed through a glutamine synthetase resulting in L-glutamine. L-glutamic acid can also be transported into the cytoplasm through various methods: a glutamate/aspartate:H+ symporter GltP, a glutamate:sodium symporter, or a glutamate/aspartate ABC transporter. L-Glutamic acid can proceed to L-glutamate metabolism or it can undergo a reversible reaction through a glutamate racemase resulting in D-glutamic acid. This compound can also be obtained from D-glutamine interacting with a glutaminase. D-Glutamic acid reacts with UDP-N-acetylmuramoyl-L-alanine through an ATP-driven UDP-N-acetylmuramoylalanine-D-glutamate ligase resulting in a UDP-N-acetylmuramoyl-L-alanyl-D-glutamate which is then integrated into peptidoglycan biosynthesis. UDP-N-acetylmuramoyl-L-alanine comes from the amino sugar and nucleotide sugar metabolism product, UDP-N-acetylmuraminate which reacts with L-alanine through an ATP-driven UDP-N-acetylmuramate-L-alanine ligase.

## Reactions among these elements
1. L-Glutamic acid <=> D-Glutamic acid; enzyme: glutamate racemase

## Compounds and other labels in the diagram
Adenosine tetraphosphate; Amino acid; Ammonium; D-Glutamic acid; D-Glutamine; L-Alanine; L-Glutamic acid; L-Glutamine; Protein; UDP-N-acetylmuraminate; UDP-N-acetylmuramoyl-L-alanine; UDP-N-acetylmuramoyl-L-alanyl-D-glutamate; UDP-N-acetylmuramoylalanine--D-glutamate ligase

Pathway: D-Glutamine and D-Glutamate Metabolism (PW389483)